Cell wall organisation > pectin > homogalacturonan > biosynthesis > methyltransferase (QUA)
Arabidopsis thaliana, MapMan bin assignment (MapMan store resource 532)

Identifier: 21.3.1.1.2
Parent bin: Cell wall organisation > pectin > homogalacturonan > biosynthesis

Genes assigned to this bin (1):
- QUA3 (S-adenosyl-L-methionine-dependent methyltransferases superfamily protein)
